# Monobactam biosynthesis - Pseudoalteromonas translucida KMM 520
KEGG pathway ptn00261
Organism: Pseudoalteromonas translucida KMM 520 (Prokaryotes > Bacteria > other Gammaproteobacteria > Pseudoalteromonas)
Derived from the reference map by orthology, which does not show that the pathway is active here.
Class: Metabolism > Biosynthesis of other secondary metabolites

Monobactams are beta-lactam antibiotics containing a monocyclic beta-lactam nucleus, which is structurally different from penicillin and cephalosporin core structures with another fused ring. This diagram shows biosynthesis of nocardicin A, a naturally occurring monobactam, via the pentapeptide formed by condensation of L-4-hydroxyphenylglycine (L-pHPG), L-arginine and L-serine. Other naturally occurring monobactams are also shown but the biosynthetic pathway is not yet fully characterized. Sulfazecin and other 3-aminomonobactamic acid derivatives are derived from serine or threonine, and tabtoxinine-beta-lactam is a phytotoxin. Aztreonam, a synthetic monobactam originally isolated as SQ 26,180 from Chromobacterium violaceum, is the first clinically used monobactam.

Reactions
- L-Aspartate => 4-Phospho-L-aspartate. ATP + L-Aspartate <=> ADP + 4-Phospho-L-aspartate (R00480, EC 2.7.2.4). Catalysed by aspartate kinase: lysC (PTRA_a0602), lysC (PTRA_a1533); bifunctional aspartokinase / homoserine dehydrogenase 1: thrA (PTRA_a2853); bifunctional aspartokinase / homoserine dehydrogenase 2: metL (PTRA_a3258).
- Sulfate => Adenylyl sulfate. ATP + Sulfate <=> Diphosphate + Adenylyl sulfate (R00529, EC 2.7.7.4). Catalysed by sulfate adenylyltransferase subunit 1: cysN (PTRA_a0226); sulfate adenylyltransferase subunit 2: cysD (PTRA_a0227).
- Pyruvate + L-Aspartate 4-semialdehyde => (2S,4S)-4-Hydroxy-2,3,4,5-tetrahydrodipicolinate. L-Aspartate 4-semialdehyde + Pyruvate <=> (2S,4S)-4-Hydroxy-2,3,4,5-tetrahydrodipicolinate + H2O (R10147, EC 4.3.3.7). Catalysed by 4-hydroxy-tetrahydrodipicolinate synthase: dapA (PTRA_a0198), dapA (PTRA_b0575).
- (2S,4S)-4-Hydroxy-2,3,4,5-tetrahydrodipicolinate => 2,3,4,5-Tetrahydrodipicolinate. 2,3,4,5-Tetrahydrodipicolinate + NAD+ + H2O <=> (2S,4S)-4-Hydroxy-2,3,4,5-tetrahydrodipicolinate + NADH + H+ (R04198, EC 1.17.1.8). Catalysed by 4-hydroxy-tetrahydrodipicolinate reductase: dapB (PTRA_a1508).
- (2S,4S)-4-Hydroxy-2,3,4,5-tetrahydrodipicolinate => 2,3,4,5-Tetrahydrodipicolinate. 2,3,4,5-Tetrahydrodipicolinate + NADP+ + H2O <=> (2S,4S)-4-Hydroxy-2,3,4,5-tetrahydrodipicolinate + NADPH + H+ (R04199, EC 1.17.1.8). Catalysed by 4-hydroxy-tetrahydrodipicolinate reductase: dapB.

Other genes on the map
- asd (PTRA_a2548): aspartate-semialdehyde dehydrogenase [K00133; EC 1.2.1.11]
- asd (PTRA_b0762): aspartate-semialdehyde dehydrogenase [K00133; EC 1.2.1.11]

Compounds on the reference map, across all species
S-Adenosyl-L-methionine; Pyruvate; L-Aspartate; Sulfate; L-Arginine; L-Serine; L-Tyrosine; L-Threonine; Adenylyl sulfate; L-Aspartate 4-semialdehyde; Isonocardicin A; 3-(4-Hydroxyphenyl)pyruvate; Nocardicin E; Nocardicin A; 4-Phospho-L-aspartate; (S)-4-Hydroxymandelate; 4-Hydroxyphenylglyoxylate; 2,3,4,5-Tetrahydrodipicolinate; N-Acetyl-L-2-amino-6-oxopimelate; L-4-Hydroxyphenylglycine; SQ 26180; Nocardicin C; Isonocardicin C; Nocardicin G; (2S,4S)-4-Hydroxy-2,3,4,5-tetrahydrodipicolinate; C20911; C20912; C20913; C20914; C20915; C20916; Tabtoxin; Tabtoxinine-beta-lactam; Isotabtoxin; Tabtoxinine-delta-lactam; N1-Acetyl-tabtoxinine-beta-lactam; Sulfazecin; MM 42842; 3alpha-Hydroxy-3-aminoacylmonobactamic acid

Related pathways
- Alanine, aspartate and glutamate metabolism; Glycine, serine and threonine metabolism; Lysine biosynthesis; Phenylalanine, tyrosine and tryptophan biosynthesis
